Organism: Rattus norvegicus (translated from human by orthology)
Evidence: text mining, prediction, high-throughput screens or automatic expansion of pathway diagrams; not curated as such by hand

Text-mined or predicted regulation:
- Irf3 induces transcription of [this gene product] [ExTRI; PMID 21795596]
- Sp1 (Transcription factor Sp1) induces transcription of [this gene product] [ExTRI; PMID 24056275]
- Transcription factors without a cited paper, each regulates transcription of [this gene product]: A0A8I5ZMQ8, A6KC47, Tfap2c [PAZAR, ReMap, DoRothEA confidence B]; A0A8I5ZW83, A0A8I6ADX8, A6HTZ6, A6IXY6, A6JL80, A6JX14, A6K4S7, A6K7B1, Bach2, Cdx2, Ebf1, Elf3, F7EYG9, Hhex, Hnf4g, Hsf1, Klf6, Nfe2l2, Nr2f6, Snai2, Zc3h8, Zeb1, Zfp658, Zkscan1, Znf143, Znf750 [ReMap, DoRothEA confidence D]; A6IHU9, Egr1, Ets1, Fos, Foxa1, Foxp1, Mitf, Prdm14, Runx1, Spi1, Zfp263 [PAZAR, DoRothEA confidence D]; Esr1, Tal1 [HOCOMOCO, PAZAR, DoRothEA confidence C]; Gata2 [HOCOMOCO, JASPAR, PAZAR, DoRothEA confidence C]; Hnf4a [HOCOMOCO, JASPAR, PAZAR, ReMap, DoRothEA confidence B]; Myod1 [HOCOMOCO, ReMap, DoRothEA confidence C]

Target: A0A8I6G2U9
Identifier: A0A8I6G2U9